Organism: Sorghum bicolor
Source: MapMan bin assignment (PLAZA 5.0)

Assembly protein (1):
LOC110433823

NDC80 outer complex (9):
- LOC8058036 (kinetochore protein NDC80 homolog)
- LOC8067321 (uncharacterized LOC8067321)
- LOC8075865 (myosin-2)
- LOC8078058 (kinetochore protein spc25)
- LOC8080153 (kinetochore protein nuf2)
- LOC8080163 (kinetochore protein nuf2)
- LOC8082174 (uncharacterized LOC8082174)
- Sobic.001G016201
- Sobic.007G177901

Center protein (1):
LOC8085885

MapMan bin: Cell cycle organisation > mitosis and meiosis > chromosome segregation > kinetochore proteins
Identifier: 13.3.2.3
Parent bin: Cell cycle organisation > mitosis and meiosis > chromosome segregation
Child terms with annotated genes: Cell cycle organisation > mitosis and meiosis > chromosome segregation > kinetochore proteins > kinetochore assembly protein (CENP-C) (1); Cell cycle organisation > mitosis and meiosis > chromosome segregation > kinetochore proteins > NDC80 outer kinetochore complex (9); Cell cycle organisation > mitosis and meiosis > chromosome segregation > kinetochore proteins > center kinetochore protein (Mis12) (1)
